Organism: Opisthorchis viverrini. Proteins placed by automatic annotation (unreviewed entries).

Sub-pathway: creatine from L-arginine and glycine
Step 1 of 2: glycine amidinotransferase (EC 2.1.4.1). Genes: T265_04080 (A0A074ZTV3), X801_08429 (A0A1S8WN21)
  L-arginine + glycine = guanidinoacetate + L-ornithine [RHEA:13201]

Pathway: creatine biosynthesis (amine and polyamine biosynthesis) in Opisthorchis viverrini.
